GMP biosynthesis via salvage pathway in Streptococcus henryi

Class: Purine metabolism. Proteins placed by automatic annotation (unreviewed entries).

Sub-pathway: GMP from guanine
Step 1 of 1: hypoxanthine phosphoribosyltransferase (EC 2.4.2.8). Genes: SAMN02910293_02372 (A0A1G6DR40)
  GMP + diphosphate = guanine + 5-phospho-alpha-D-ribose 1-diphosphate [RHEA:25424]
  IMP + diphosphate = hypoxanthine + 5-phospho-alpha-D-ribose 1-diphosphate [RHEA:17973]
